Organism: Sporolactobacillus shoreae. Proteins placed by automatic annotation (unreviewed entries).

Other members. Genes: E4665_09005 (A0A4Z0GMS3)

Pathway: pyruvate fermentation to lactate (fermentation) in Sporolactobacillus shoreae.
